Cell cycle organisation > cytokinesis > cell-plate formation > phragmoplastin-interacting factor (PHIP1)
Zoysia japonica ssp. nagirizaki, MapMan bin assignment (PLAZA 5.0)

Identifier: 13.4.2.7
Parent bin: Cell cycle organisation > cytokinesis > cell-plate formation

Genes assigned to this bin (2):
- Zjn_sc00209.1.g00280.1.sm.mkhc
- Zjn_sc00002.1.g16360.1.sm.mkhc
